Methionine biosynthesis in Simiaoa sunii NSJ-8

Genome GCF_014337175.1 (Clostridia); 7 of 10 orthologous groups present.

- ThrA, Homoserine dehydrogenase (COG0460; EC 1.1.1.3): H9Q77_RS07170 (WP_249327002.1, 428 aa), H9Q77_RS10420 (WP_249325464.1, 403 aa)
  (1) L-homoserine + NAD(+) = L-aspartate 4-semialdehyde + NADH + H(+). (2) L-homoserine + NADP(+) = L-aspartate 4-semialdehyde + NADPH + H(+)
- MetA, Homoserine O-succinyltransferase (COG1897; EC 2.3.1.46): H9Q77_RS08880 (WP_249325223.1, 305 aa)
  L-homoserine + succinyl-CoA = O-succinyl-L-homoserine + CoA
- MetC, Cystathionine gamma-synthase (COG0626; EC 2.5.1.48): H9Q77_RS08780 (WP_118546269.1, 379 aa)
  O-succinyl-L-homoserine + L-cysteine = L,L-cystathionine + succinate + H(+)
- MET17, O-acetylhomoserine sulfhydrylase (COG2873; EC 2.5.1.49): H9Q77_RS06040 (WP_249326841.1, 434 aa)
  O-acetyl-L-homoserine + methanethiol = L-methionine + acetate + H(+)
- MetH1, Methionine synthase I (cobalamin-dependent), methyltransferase domain (COG0646; EC 2.1.1.13): H9Q77_RS05810 (WP_249326814.1, 603 aa), H9Q77_RS07980 (WP_249327084.1, 840 aa)
  (6S)-5-methyl-5,6,7,8-tetrahydrofolate + L-homocysteine = (6S)-5,6,7,8-tetrahydrofolate + L-methionine
- MetH2, Methionine synthase I, cobalamin-binding domain (COG1410; EC 2.1.1.13): H9Q77_RS07980 (WP_249327084.1, 840 aa)
  (6S)-5-methyl-5,6,7,8-tetrahydrofolate + L-homocysteine = (6S)-5,6,7,8-tetrahydrofolate + L-methionine
- MetK, S-adenosylmethionine synthetase (COG0192; EC 2.5.1.6): H9Q77_RS02350 (WP_022153296.1, 395 aa)
  L-methionine + ATP + H2O = S-adenosyl-L-methionine + phosphate + diphosphate
Not found in this genome: MET2 (COG2021), MetE (COG0620), MetK2 (COG1812)
